A KEGG organism pathway
Organism: Sulfodiicoccus acidiphilus (Prokaryotes > Archaea > Thermoproteota > Sulfodiicoccus)
The steps and any description are KEGG's general ones. This genome's genes are matched to them by orthology.

[Genes]
- HS1genome_1049: transcription initiation factor IIB 2 [K03124]
- HS1genome_2283: transcription initiation factor IIB [K03124]
- HS1genome_1027: TATA-box-binding protein [K03120]
- HS1genome_0361: transcription factor [K03136]
- HS1genome_0256: hypothetical protein [K10844; EC 5.6.2.3]

This pathway is Basal transcription factors - Sulfodiicoccus acidiphilus.
KEGG pathway sacd03022
Class: Genetic Information Processing > Transcription
